Ribosome biogenesis in eukaryotes - Psychrobacter cibarius
KEGG pathway pcia03008
Organism: Psychrobacter cibarius (Prokaryotes > Bacteria > other Gammaproteobacteria > Psychrobacter)
Derived from the reference map by orthology, which does not show that the pathway is active here.
Class: Genetic Information Processing > Translation

Ribosomes are the cellular factories responsible for making proteins. In eukaryotes, ribosome biogenesis involves the production and correct assembly of four rRNAs and about 80 ribosomal proteins. It requires hundreds of factors not present in the mature particle. In the absence of these proteins, ribosome biogenesis is stalled and cell growth is terminated even under optimal growth conditions. The primary pre-rRNA transcript is assembled into the 90S pre-ribosome, which contains both 40S and 60S assembly factors. Within this complex, the pre-rRNA is cleaved. pre-60S ribosomes are subjected to several sequential processing steps in the nucleoplasm involving numerous assembly intermediates before it is exported to the cytoplasm and matured into the 60S ribosomal subunit. The pre-40S ribosome is matured to the small ribosomal subunit in the cytoplasm by cleavage.

Genes
* rnc (Q6344_02205): ribonuclease III [K03685; EC 3.1.26.3]
* orn (Q6344_10080): oligoribonuclease [K13288; EC 3.1.-.-]
